Organism: Oryza sativa ssp. japonica
Source: MapMan bin assignment (PLAZA 5.0)

Genes assigned to this bin (1):
- LOC4336883 (V-type proton ATPase subunit G1)

MapMan bin: Solute transport > primary active transport > V-type ATPase complex > peripheral V1 subcomplex > subunit G
Identifier: 24.1.1.2.7
Parent bin: Solute transport > primary active transport > V-type ATPase complex > peripheral V1 subcomplex
